2-deoxy-D-ribose 1-phosphate degradation in Corynebacterium lowii

Class: Carbohydrate degradation. Proteins placed by automatic annotation (unreviewed entries).

Sub-pathway: D-glyceraldehyde 3-phosphate and acetaldehyde from 2-deoxy-alpha-D-ribose 1-phosphate
Step 2 of 2: deoxyribose-phosphate aldolase (EC 4.1.2.4). Genes: deoC_2 (Clow_00865, A0A0Q1AIU7)
  2-deoxy-D-ribose 5-phosphate = D-glyceraldehyde 3-phosphate + acetaldehyde [RHEA:12821]
